Organism: Sorghum bicolor
Source: MapMan bin assignment (PLAZA 5.0)

Genes assigned to this bin (1):
- LOC8081972 (protein TIC 55, chloroplastic)

MapMan bin: Protein translocation > chloroplast > inner envelope TIC translocation system > redox regulon complex > component Tic55
Identifier: 23.1.3.5.2
Parent bin: Protein translocation > chloroplast > inner envelope TIC translocation system > redox regulon complex
